Organism: Acer truncatum
Source: MapMan bin assignment (PLAZA 5.0)

Genes assigned to this bin (1):
- Atru.chr11.2204

MapMan bin: Multi-process regulation > G-protein-dependent signalling > G-protein signalling regulator (RGS1)
Identifier: 27.9.3
Parent bin: Multi-process regulation > G-protein-dependent signalling
